Sulfur metabolism - Antarcticibacterium arcticum
KEGG pathway anp00920
Organism: Antarcticibacterium arcticum (Prokaryotes > Bacteria > Bacteroidota > Antarcticibacterium)
The steps and any description are KEGG's general ones. This genome's genes are matched to them by orthology.
Class: Metabolism > Energy metabolism

[Reactions]
- L-Serine => O-Acetyl-L-serine. L-Serine + Acetyl-CoA <=> O-Acetyl-L-serine + CoA (R00586, EC 2.3.1.30). Catalysed by serine O-acetyltransferase: FK178_01790, FK178_04595.
- Thiosulfate => Sulfate. Thiosulfate + 5 H2O + 8 Ferricytochrome c <=> 2 Sulfate + 8 Ferrocytochrome c + 10 H+ (R10151). Catalysed by S-sulfosulfanyl-L-cysteine sulfohydrolase: FK178_02265.
- 3'-Phosphoadenylyl sulfate => Adenylyl sulfate. 3'-Phosphoadenylyl sulfate + H2O <=> Adenylyl sulfate + Orthophosphate (R00508, EC 3.1.3.7). Catalysed by bifunctional oligoribonuclease and PAP phosphatase NrnA: FK178_06615.
- O-Succinyl-L-homoserine + Hydrogen sulfide => Succinate + L-Homocysteine. O-Succinyl-L-homoserine + Hydrogen sulfide <=> L-Homocysteine + Succinate (R01288, EC 2.5.1.-). Catalysed by O-succinylhomoserine sulfhydrylase: FK178_09350.
- Hydrogen sulfide => Polysulfide. n Hydrogen sulfide + n Quinone <=> Polysulfide + n Hydroquinone (R10152, EC 1.8.5.4). Catalysed by sulfide:quinone oxidoreductase: FK178_02235.
